Organism: Phocicoccus pinnipedialis. Proteins placed by automatic annotation (unreviewed entries).

Sub-pathway: FMN from riboflavin (ATP route)
Step 1 of 1: riboflavin kinase (EC 2.7.1.26); FAD synthase (EC 2.7.7.2). Genes: ribF (JEOPIN946_01312, A0A6V7RFV9)
  riboflavin + ATP = FMN + ADP + H(+) [RHEA:14357]
  FMN + ATP + H(+) = FAD + diphosphate [RHEA:17237]

Pathway: FMN biosynthesis (cofactor biosynthesis) in Phocicoccus pinnipedialis.
